Organism: Lonicera japonica
Source: MapMan bin assignment (PLAZA 5.0)

Genes assigned to this bin (1):
- Lj2A56T95

MapMan bin: Photosynthesis > photophosphorylation > photosystem II > photosynthetic acclimation > regulatory acetylation > lysine acetyltransferase (NSI)
Identifier: 1.1.1.5.2.1
Parent bin: Photosynthesis > photophosphorylation > photosystem II > photosynthetic acclimation > regulatory acetylation
